Organism: Leptotrombidium deliense. Proteins placed by automatic annotation (unreviewed entries).

Sub-pathway: (R)-mevalonate from acetyl-CoA
Step 2 of 3: hydroxymethylglutaryl-CoA synthase (EC 2.3.3.10). Genes: B4U80_07273 (A0A443RX14), B4U80_06601 (A0A443RXV1), B4U80_04027 (A0A443S548)
  acetoacetyl-CoA + acetyl-CoA + H2O = (3S)-3-hydroxy-3-methylglutaryl-CoA + CoA + H(+) [RHEA:10188]
Step 3 of 3: hydroxymethylglutaryl-CoA reductase (NADPH) (EC 1.1.1.34). Genes: B4U80_06531 (A0A443SJ87)
  (R)-mevalonate + 2 NADP(+) + CoA = (3S)-3-hydroxy-3-methylglutaryl-CoA + 2 NADPH + 2 H(+) [RHEA:15989]

Pathway: (R)-mevalonate biosynthesis (metabolic intermediate biosynthesis) in Leptotrombidium deliense.
